EMBL GEMs Nitrincola nitratireducens AK23: Glyoxylate Metabolism
Organism: Nitrincola nitratireducens AK23
3 reactions and 3 genes.
The model file names no subsystems; reactions are grouped by the subsystem or pathway that their identifiers have in BiGG, VMH, KEGG or MetaCyc, so a group may be only a fragment of its pathway.

- ATP + (R)-Glycerate => 3-Phospho-D-glycerate + ADP + H+ in the cytosol. Glycerate kinase (EC 2.7.1.31), encoded by WP_036508391.1.
- Glyoxylate + H+ + NADH => Glycolate + NAD+ in the cytosol. Glycolate dehydrogenase (NAD) (EC 1.1.1.79), encoded by WP_036507130.1 or WP_036507756.1.
- Glyoxylate + H+ + NADPH => Glycolate + NADP+ in the cytosol. Glycolate dehydrogenase (NADP) (EC 1.1.1.79), encoded by WP_036507130.1 or WP_036507756.1.